2093857.46 (emmamglass/ProbioticsAndWomensHealth): Alanine, aspartate and glutamate metabolism
Organism: Dysosmobacter welbionis
18 reactions and 36 genes.
The model file names no subsystems; reactions are grouped by the subsystem or pathway that their identifiers have in BiGG, VMH, KEGG or MetaCyc, so a group may be only a fragment of its pathway.
Gene identifiers with a prefix, such as obj:EIO64_15835, appear to be sequence matches in KEGG and can belong to other species.

- 2-Oxosuccinamate + H2O <-> NH3 + Oxaloacetate in the cytosol. 2-Oxosuccinamate amidohydrolase (EC 3.5.1.-, 3.5.1.3), encoded by obj:EIO64_15835.
- L-Aspartate + 2-Oxoglutarate <-> L-Glutamate + Oxaloacetate in the cytosol. 2-oxoglutarate-glutamate aminotransferase (EC 2.6.1.1), encoded by mtho:MOTHE_c19940 or chel:AL346_03855 or obj:EIO64_15825.
- 2 L-Glutamate + NADP <-> 2-Oxoglutarate + L-Glutamine + NADPH + H+ in the cytosol. GOGAT (EC 1.4.1.13), encoded by ova:OBV_07570 or clj:CLJU_c37240 or pmo:Pmob_1900 or ova:OBV_07580 or rev:HUE57_11660 or bbay:A4V04_07485 or obj:EIO64_17305.
- H2O + NADP + L-Glutamate <-> NADPH + NH3 + 2-Oxoglutarate + H+ in the cytosol. Glutamate Dehydrogenase 2 (EC 1.4.1.3, 1.4.1.4), encoded by ova:OBV_07570 or clj:CLJU_c37240 or pmo:Pmob_1900 or ova:OBV_07580 or obj:EIO64_08810 or obj:EIO64_02965 or rev:HUE57_11660 or obj:EIO64_09585 or obj:EIO64_09590 or bbay:A4V04_07485 or obj:EIO64_17305.
- 2-Oxoglutaramate + H2O <-> NH3 + 2-Oxoglutarate in the cytosol. 2-Oxoglutaramate amidohydrolase (EC 3.5.1.-, 3.5.1.111, 3.5.1.3), encoded by obj:EIO64_15835.
- 2-Oxoglutarate + L-Alanine <-> Pyruvate + L-Glutamate in the cytosol. ALT (EC 2.6.1.2), encoded by lrn:CMV25_06685 or mbl:AAX09_05510.
- D-fructose-6-phosphate + L-Glutamine <-> D-Glucosamine phosphate + L-Glutamate in the cytosol. Glucosamine--Fructose-6-Phosphate Aminotransferase (Isomerizing) (EC 2.6.1.16), encoded by obj:EIO64_03640 or obj:EIO64_03570 or mif:Metin_1335 or sacg:FDZ84_14265 or ova:OBV_19530.
- ATP + NH3 + L-Glutamate -> ADP + Phosphate + L-Glutamine + H+ in the cytosol. Glutamate-Ammonia Ligase (EC 6.3.1.2), encoded by obj:EIO64_15610 or ova:OBV_07600.
- H2O + L-Glutamine -> NH3 + L-Glutamate in the cytosol. GLUN (EC 3.5.1.2, 3.5.1.38, 6.3.5.4), encoded by obj:EIO64_09870 or haxi:HAALTHF_04080n or obj:EIO64_09875.
- H2O + ATP + L-Aspartate + L-Glutamine -> L-Asparagine + PPi + AMP + L-Glutamate + 2 H+ in the cytosol. AS (EC 6.3.5.4), encoded by obj:EIO64_15615 or obj:EIO64_14120.
- H2O + L-Asparagine -> NH3 + L-Aspartate in the cytosol. ASNN (EC 3.5.1.1, 3.5.1.38), encoded by obj:EIO64_13230.
- L-Aspartate <-> NH3 + Fumarate in the cytosol. L-Aspartate ammonia-lyase (EC 3.5.1.38, 4.3.1.1), encoded by nev:NTE_00759.
- L-Argininosuccinate <-> L-Arginine + Fumarate in the cytosol. 2-(Nomega-L-arginino)succinate arginine-lyase (fumarate-forming) (EC 4.3.2.1), encoded by obj:EIO64_12000.
- ATP + L-Aspartate + Citrulline -> L-Argininosuccinate + PPi + AMP + 2 H+ in the cytosol. ARGSS (EC 6.3.4.5), encoded by obj:EIO64_11995.
- ATP + NH3 + L-Aspartate -> PPi + AMP + 2 H+ + L-Asparagine in the cytosol. L-Aspartate:ammonia ligase (AMP-forming) (EC 6.3.1.1, 6.3.5.4), encoded by obj:EIO64_17740.
- H2O + O2 + L-Aspartate -> NH3 + H2O2 + Oxaloacetate in the cytosol. L-ASPARTATE-OXIDASE-RXN (EC 1.4.3.16, 1.4.3.2), encoded by hala:Hrd1104_03015.
- H2O + NADP + 4-Oxobutanoate <-> NADPH + Succinate + 2 H+ in the cytosol. Succinate-Semialdehyde Dehydrogenase (Nad(P)+) (EC 1.2.1.16, 1.2.1.79), encoded by pnp:IJ22_14300.
- H2O + NAD + 4-Oxobutanoate <-> NADH + Succinate + 2 H+ in the cytosol. Succinate-semialdehyde dehydrogenase (EC 1.2.1.16, 1.2.1.24), encoded by pnp:IJ22_14300.